Pyridoxal 5'-phosphate salvage in Wolfiporia cocos MD-104 SS10

Class: Cofactor metabolism. Proteins placed by automatic annotation (unreviewed entries).

Other members. Genes: WOLCODRAFT_116640 (A0A2H3JCX3)
